A KEGG organism pathway
Organism: Nocardioides renjunii (Prokaryotes > Bacteria > Actinomycetota > Nocardioides)
The steps and any description are KEGG's general ones. This genome's genes are matched to them by orthology.
Only part of this genome's gene assignments is listed here.

[Reactions]
* L-Glutamate => gamma-L-Glutamyl-L-cysteine. ATP + L-Glutamate + L-Cysteine <=> ADP + Orthophosphate + gamma-L-Glutamyl-L-cysteine (R00894, EC 6.3.2.2). Catalysed by glutamate---cysteine ligase / carboxylate-amine ligase: SHK17_06215.
* Glutathione => Cys-Gly + L-Glutamate. Glutathione + H2O <=> Cys-Gly + L-Glutamate (R00494, EC 3.4.19.13). Catalysed by gamma-glutamyltranspeptidase / glutathione hydrolase: ggt (SHK17_17560).
* Cys-Gly => Glycine + L-Cysteine. Cys-Gly + H2O <=> L-Cysteine + Glycine (R00899, EC 3.4.11.1, 3.4.11.2). Catalysed by leucyl aminopeptidase: SHK17_08540, SHK17_15815; aminopeptidase N: pepN (SHK17_14970), pepN (SHK17_16940).
* Glutathione + L-Amino acid => (5-L-Glutamyl)-L-amino acid + Cys-Gly. Glutathione + L-Amino acid <=> Cys-Gly + (5-L-Glutamyl)-L-amino acid (R01262, EC 2.3.2.2). Catalysed by gamma-glutamyltranspeptidase / glutathione hydrolase: ggt.
* R-S-Glutathione => R-S-Cysteinylglycine + L-Glutamate. R-S-Glutathione + H2O <=> R-S-Cysteinylglycine + L-Glutamate (R03916, EC 2.3.2.2). Catalysed by gamma-glutamyltranspeptidase / glutathione hydrolase: ggt.
* R-S-Cysteinylglycine => S-Substituted L-cysteine + Glycine. R-S-Cysteinylglycine + H2O <=> S-Substituted L-cysteine + Glycine (R04951, EC 3.4.11.1, 3.4.11.2). Catalysed by leucyl aminopeptidase: SHK17_08540, SHK17_15815; aminopeptidase N: pepN.
* NADP+ => NADPH. 6-Phospho-D-gluconate + NADP+ <=> D-Ribulose 5-phosphate + CO2 + NADPH + H+ (R01528, EC 1.1.1.44). Catalysed by 6-phosphogluconate dehydrogenase: gnd (SHK17_00015).
* NADP+ => NADPH. beta-D-Glucose 6-phosphate + NADP+ <=> D-Glucono-1,5-lactone 6-phosphate + NADPH + H+ (R02736, EC 1.1.1.363, 1.1.1.49). Catalysed by glucose-6-phosphate 1-dehydrogenase: zwf (SHK17_01845), zwf (SHK17_03055), zwf (SHK17_12065).

This pathway is Glutathione metabolism - Nocardioides renjunii.
KEGG pathway nrn00480
Class: Metabolism > Metabolism of other amino acids
